Organism: Leishmania infantum. Proteins placed by automatic annotation (unreviewed entries).

Other members. Genes: LINJ_17_1580 (A4HXM4)

Pathway: protoheme biosynthesis (porphyrin-containing compound metabolism) in Leishmania infantum.
